Glutamate metabolism in Candidatus Soleaferrea massiliensis AP7
Subsystem of AGORA2 Candidatus Soleaferrea massiliensis AP7, a genome-scale metabolic model of Candidatus Soleaferrea massiliensis AP7, version 2.01. It holds 5 reactions and 8 genes.

1. glutamate racemase, EC 5.1.1.3
   D-Glutamate ⇌ L-glutamate  (cytosol)
   Genes: BN348_RS04230
   MetaNetX MNXR31606

2. Glutamine Synthetase, EC 6.3.1.2
   ATP + L-glutamate + Ammonium → ADP + L-glutamine + H+ + phosphate  (cytosol)
   Genes: (BN348_RS03205 or BN348_RS02385) or BN348_RS02355
   Rhea 16172; KEGG R00253; MetaNetX MNXR100024

3. glutaminase, EC 1.4.1.13, 1.4.7.1, 3.5.1.2, 3.5.1.38, 4.3.3.6, 6.3.4.2, 6.3.5.2, 6.3.5.4, 6.3.5.5
   L-glutamine + H2O → L-glutamate + Ammonium  (cytosol)
   Genes: BN348_RS10700
   Rhea 15892; KEGG R00256; MetaNetX MNXR100030

4. glutamate dehydrogenase (NADP), EC 1.4.1.4
   L-glutamate + H2O + NADP+ ⇌ 2-Oxoglutarate + H+ + NADPH + Ammonium  (cytosol)
   Genes: BN348_RS12120
   MetaNetX MNXR82980

5. L-Glutamate:NADP+ oxidoreductase (transaminating), EC 1.4.1.13
   2 L-glutamate + NADP+ ⇌ 2-Oxoglutarate + L-glutamine + H+ + NADPH  (cytosol)
   Genes: BN348_RS02370 and BN348_RS09235
   MetaNetX MNXR31609